Organism: Thermoanaerobacter siderophilus SR4. Proteins placed by automatic annotation (unreviewed entries).

Sub-pathway: protein N(6)-(lipoyl)lysine from lipoate
Step 1 of 2: lipoate--protein ligase (EC 6.3.1.20). Genes: ThesiDRAFT1_0286 (I8R1R5)
  L-lysyl-[lipoyl-carrier protein] + (R)-lipoate + ATP = N(6)-[(R)-lipoyl]-L-lysyl-[lipoyl-carrier protein] + AMP + diphosphate + H(+) [RHEA:49288]

Pathway: protein lipoylation via exogenous pathway (protein modification) in Thermoanaerobacter siderophilus SR4.
